GDP-L-fucose biosynthesis via de novo pathway in Lacipirellula parvula

Class: Nucleotide-sugar biosynthesis. Proteins placed by automatic annotation (unreviewed entries).

Sub-pathway: GDP-L-fucose from GDP-alpha-D-mannose
Step 2 of 2: GDP-L-fucose synthase (EC 1.1.1.271). Genes: fcl (PLANPX_0991, A0A5K7XEE9)
  GDP-beta-L-fucose + NADP(+) = GDP-4-dehydro-alpha-D-rhamnose + NADPH + H(+) [RHEA:18885]
